KBase model GCF_001444365.1: Exchange and demand reactions
Organism: Colwellia sp. MT41
41 reactions.

Boundary reactions, extracellular space, leaves the system: CO2; Vitamin B12r; Glycerol-3-phosphate; BET; L-Lysine; Nitrate; L-Isoleucine; ocdca; Nitrite; HYXN; Palmitate; L-Leucine; Spermidine; Urea; L-Valine; Cbl; Myristic acid; L-Glutamate; PPi; Putrescine; Vitamin B12; L-Proline.
Boundary reactions, extracellular space, both ways: Co2+; Mg; Mn2+; Zn2+; Cl-; fe3; D-Glucose; NH3; Na+; Phosphate; Ca2+; K+; O2; H+; H2O; Cu2+; Sulfate.
Boundary reactions, cytosol, leaves the system: S-Adenosyl-4-methylthio-2-oxobutanoate; Biomass.